Pathway: Efferocytosis - Luteimonas chenhongjianii
KEGG pathway lum04148
Organism: Luteimonas chenhongjianii (Prokaryotes > Bacteria > other Gammaproteobacteria > Luteimonas)
Projected from a reference pathway through KEGG orthologs, so not all of it need apply to this organism.
Only part of this genome's gene assignments is listed here.
Class: Cellular Processes > Transport and catabolism

## Genes
- petA (CNR27_12420): ubiquinol-cytochrome c reductase iron-sulfur subunit [K00411; EC 7.1.1.8]
- rocF (CNR27_00075): arginase [K01476; EC 3.5.3.1]
